Streptococcus thermophilus TK-P3A

Carbohydrate-active enzymes of this genome, by CAZy family (locus or protein name [GenBank protein]).
Taxonomy ID: 1308
Lineage: cellular organisms; Bacteria; Bacillati; Bacillota; Bacilli; Lactobacillales; Streptococcaceae; Streptococcus
Glycoside Hydrolases (GH) in 17 proteins; GlycosylTransferases (GT) in 26 proteins; Carbohydrate Esterases (CE) in 2 proteins; Carbohydrate-Binding Modules (CBM) in 2 proteins

GH1
  GFB63_09730 (fragment) [QOH31463.1]
  GFB63_09715 (fragment) [QOH31461.1]
  GFB63_09725 (fragment) [QOH31462.1]
GH2
  GFB63_01125 [QOH30117.1]
GH3
  GFB63_09175 [QOH31638.1]
GH13
  GFB63_09810 (fragment) [QOH31644.1]
  GFB63_01795 [QOH30223.1]
GH23
  GFB63_08705 [QOH31301.1]
GH25
  GFB63_08375 [QOH31248.1]
GH32
  GFB63_02860 [QOH30394.1]
GH66
  GFB63_05650 (fragment) [QOH30808.1]
GH73
  GFB63_07275 [QOH31069.1]
  GFB63_05145 [QOH30736.1]
  GFB63_10430 [QOH31562.1]
GH77
  GFB63_09875 (MalQ) [QOH31481.1]
GHnc
  GFB63_04295 [QOH30623.1]
  GFB63_09230 [QOH31387.1]
GT1
  GFB63_09620 [QOH31450.1]
GT1+GT1
  GFB63_09615 [QOH31449.1]
GT2
  GFB63_01505 [QOH30177.1]
  GFB63_09635 [QOH31453.1]
  GFB63_01535 [QOH30183.1]
  GFB63_01550 [QOH30185.1]
  GFB63_01490 [QOH30174.1]
  GFB63_01520 [QOH30180.1]
  GFB63_09640 [QOH31454.1]
GT2+GT8
  GFB63_01055 [QOH30110.1]
GT4
  GFB63_07670 [QOH31134.1]
  GFB63_01510 [QOH30178.1]
  GFB63_07665 [QOH31133.1]
  GFB63_06865 (GtfA) [QOH31003.1]
GT8
  GFB63_06870 (GtfB) [QOH31004.1]
GT28
  GFB63_08580 [QOH31278.1]
GT32
  GFB63_09625 [QOH31451.1]
GT35
  GFB63_09880 (GlgP) [QOH31482.1]
GT51
  GFB63_03525 [QOH30500.1]
  GFB63_06005 [QOH30863.1]
  GFB63_05920 [QOH30849.1]
GT113
  GFB63_09675 [QOH31458.1]
GT119
  GFB63_07210 [QOH31626.1]
  GFB63_00250 [QOH29988.1]
GT125
  GFB63_09630 [QOH31452.1]
CE4
  GFB63_01915 [QOH30243.1]
CE9
  GFB63_07300 (NagA) [QOH31072.1]
CBM50
  GFB63_06990 [QOH31024.1]
  GFB63_04300 [QOH30624.1]